Glycogen biosynthesis in Copsychus sechellarum

Class: Glycan biosynthesis. Proteins placed by automatic annotation (unreviewed entries).

Member: glycogen(starch) synthase (EC 2.4.1.11). Genes: Gys2 (COPSEC_R04792, A0A851VHJ2)
  [(1->4)-alpha-D-glucosyl](n) + UDP-alpha-D-glucose = [(1->4)-alpha-D-glucosyl](n+1) + UDP + H(+) [RHEA:18549]
Member: UTP--glucose-1-phosphate uridylyltransferase (EC 2.7.7.9). Genes: Ugp2 (COPSEC_R02695, A0A851VVT9)
  alpha-D-glucose 1-phosphate + UTP + H(+) = UDP-alpha-D-glucose + diphosphate [RHEA:19889]
